Corynebacterium-Pseudopelargi (paromita98/RECONSTRUCTION-OF-GENOME-SCALE-METABOLIC-MODEL): 2-methyladeninyl adenosylcobamide biosynthesis from adenosylcobinamide-GDP
Organism: Corynebacterium pseudopelargi
6 reactions and 3 genes.

reaction | equation | compartment | EC | gene rule | PMID
Nicotinate-nucleotide:dimethylbenzimidazole phospho-D-ribosyltransferase | Nicotinate ribonucleotide + Dimethylbenzimidazole ⇌ H+ + Niacin + alpha-Ribazole 5'-phosphate | cytosol | 2.4.2.21 | NZ_CP033898_1_776994_776131 | -
alpha-ribazole 5-phosphate phosphatase | H2O + alpha-Ribazole 5'-phosphate → Phosphate + alpha-Ribazole | cytosol | 3.1.3.73 | NZ_CP033898_1_729128_730267 | -
Adenosylcobalamin 5'-phosphate synthase | alpha-Ribazole + Adenosylcobinamide-GDP ⇌ H+ + GMP + Calomide | cytosol | 2.7.8.26 | NZ_CP033898_1_776009_775194 | -
Nicotinate-nucleotide 5-hydroxybenzimidazole phosphoribosyltransferase | Nicotinate ribonucleotide + 5-hydroxybenzimidazole → H+ + Niacin + N1-(5-Phospho-alpha-D-ribosyl)-5-hydroxybenzimidazole | cytosol | 2.4.2.21 | NZ_CP033898_1_776994_776131 | -
adenosylcobinamide-GDP ribazoletransferase | Adenosylcobinamide-GDP + N1-(5-Phospho-alpha-D-ribosyl)-5-hydroxybenzimidazole → H+ + GMP + Coalpha-[alpha-(5-hydroxybenzimidazolyl)]-Cobeta-adenosylcobamide 5'-phosphate | cytosol | 2.7.8.26 | NZ_CP033898_1_776009_775194 | -
adenosylcobalamin/?-ribazole phosphatase | H2O + Coalpha-[alpha-(5-hydroxybenzimidazolyl)]-Cobeta-adenosylcobamide 5'-phosphate → Phosphate + Coalpha-[alpha-(5-hydroxybenzimidazolyl)]-Cobeta-adenosylcobamide | cytosol | 3.1.3.73 | NZ_CP033898_1_729128_730267 | -